L-proline degradation into L-glutamate in Nocardioides panaciterrulae

Class: Amino-acid degradation. Proteins placed by automatic annotation (unreviewed entries).

Sub-pathway: L-glutamate from L-proline
Step 1 of 2: proline dehydrogenase (EC 1.5.5.2). Genes: BJZ21_003599 (A0A7Y9E9Q8)
  L-proline + a quinone = (S)-1-pyrroline-5-carboxylate + a quinol + H(+) [RHEA:23784]
Step 2 of 2: L-glutamate gamma-semialdehyde dehydrogenase (EC 1.2.1.88). Genes: BJZ21_002878 (A0A7Y9E7V7)
  L-glutamate 5-semialdehyde + NAD(+) + H2O = L-glutamate + NADH + 2 H(+) [RHEA:30235]
